A KEGG organism pathway
Organism: Strigops habroptila (Kakapo) (Eukaryotes > Animals > Birds > Psittaciformes)
Projected from a reference pathway through KEGG orthologs, so not all of it need apply to this organism.

Interactions and regulation (reference wiring, genes placed by orthology)
  CUBN binds AMN.
  Cyanocobalamin/Methylcobalamin/Cobamide coenzyme binds the complex of CBLIF + CUBN.
  CBLIF binds Cyanocobalamin/Methylcobalamin/Cobamide coenzyme.
  CBLIF dissociates from Cyanocobalamin/Methylcobalamin/Cobamide coenzyme.
  Cyanocobalamin/Methylcobalamin/Cobamide coenzyme binds MMACHC.
  TCN2 binds Cyanocobalamin/Methylcobalamin/Cobamide coenzyme.
  Retinol binds RBP2.

Genes
  LRAT (115610185): phosphatidylcholine-retinol O-acyltransferase [K00678; EC 2.3.1.135]
  BTD (115618476): biotinidase [K01435; EC 3.5.1.12]
  ABCC1 (115606820): multidrug resistance-associated protein 1 isoform X1 [K05665; EC 7.6.2.3]
  ABCD4 (115607065): ATP-binding cassette sub-family D member 4 isoform X1 [K05678; EC 7.6.2.8]
  APOA1 (115616442): apolipoprotein A-I [K08757]
  APOA4 (115616441): apolipoprotein A-IV [K08760]
  SCARB1 (115614343): scavenger receptor class B member 1 [K13885]
  115608307: pancreatic triacylglycerol lipase-like isoform X1 [K14073; EC 3.1.1.3]
  SLC5A6 (115610132): sodium-dependent multivitamin transporter isoform X1 [K14386]
  APOB (115609593): LOW QUALITY PROTEIN: apolipoprotein B-100 [K14462]
  115604241: glutamate carboxypeptidase II (folate hydrolase 1) [K14592; EC 3.4.17.21]
  SLC19A1 (115608693): reduced folate transporter [K14609]
  SLC19A2 (115604548): thiamine transporter 1 [K14610]
  115611285: thiamine transporter 2-like [K14610]
  115611286: thiamine transporter 2-like [K14610]
  115605699: solute carrier family 23 member 1-like isoform X1 [K14611]
  SLC23A1 (115616010): LOW QUALITY PROTEIN: solute carrier family 23 member 1 [K14611]
  SLC46A1 (115602084): proton-coupled folate transporter [K14613]
  CBLIF (115606975): gastric intrinsic factor [K14615]
  CUBN (115606774): cubilin isoform X1 [K14616]
  LMBRD1 (115609374): LMBR1 domain-containing protein 1 [K14617]
  MMACHC (115612340): cyanocobalamin reductase (cyanide-eliminating) / alkylcobalamin dealkylase [K14618; EC 1.16.1.6, 2.5.1.151]
  TCN2 (115614853): transcobalamin-2 [K14619]
  SLC52A3 (115615183): solute carrier family 52, riboflavin transporter, member 3 isoform X1 [K14620]
  PLB1 (115613901): LOW QUALITY PROTEIN: phospholipase B1, membrane-associated [K14621; EC 3.1.1.4, 3.1.1.5]
  RBP2 (115611671): retinol binding protein 2 [K14622]
  AMN (115607460): protein amnionless isoform X1 [K18259]

The pathway described above: Vitamin digestion and absorption - Strigops habroptila (Kakapo)
KEGG pathway shab04977
Class: Organismal Systems > Digestive system
